L-methionine biosynthesis via de novo pathway in Thiomicrospira cyclica ALM1

Class: Amino-acid biosynthesis. Proteins placed by automatic annotation (unreviewed entries).

Sub-pathway: L-homoserine from L-aspartate
Step 1 of 3: aspartate kinase (EC 2.7.2.4). Genes: Thicy_0505 (F6DBP2)
  L-aspartate + ATP = 4-phospho-L-aspartate + ADP [RHEA:23776]
Step 2 of 3: aspartate-semialdehyde dehydrogenase (EC 1.2.1.11). Genes: asd (Thicy_0620, F6DC06)
  L-aspartate 4-semialdehyde + phosphate + NADP(+) = 4-phospho-L-aspartate + NADPH + H(+) [RHEA:24284]
Step 3 of 3: homoserine dehydrogenase (EC 1.1.1.3). Genes: Thicy_0719 (F6DCA5)
  L-homoserine + NAD(+) = L-aspartate 4-semialdehyde + NADH + H(+) [RHEA:15757]

Sub-pathway: O-succinyl-L-homoserine from L-homoserine
Step 1 of 1: homoserine O-succinyltransferase (EC 2.3.1.46). Genes: metXS (Thicy_0334, F6DAE4)
  L-homoserine + succinyl-CoA = O-succinyl-L-homoserine + CoA [RHEA:22008]

Sub-pathway: L-homocysteine from O-succinyl-L-homoserine
Step 1 of 1. Genes: metZ (Thicy_0629, F6DC15)
  O-succinyl-L-homoserine + hydrogen sulfide = L-homocysteine + succinate [RHEA:27826]

Sub-pathway: L-methionine from L-homocysteine (MetE route)
Step 1 of 1: 5-methyltetrahydropteroyltriglutamate--homocysteine S-methyltransferase (EC 2.1.1.14). Genes: metE (Thicy_0387, F6DAR8)
  5-methyltetrahydropteroyltri-L-glutamate + L-homocysteine = tetrahydropteroyltri-L-glutamate + L-methionine [RHEA:21196]

Sub-pathway: L-methionine from L-homocysteine (MetH route)
Step 1 of 1: methionine synthase (EC 2.1.1.13). Genes: Thicy_0037 (F6DB73)
  (6S)-5-methyl-5,6,7,8-tetrahydrofolate + L-homocysteine = (6S)-5,6,7,8-tetrahydrofolate + L-methionine [RHEA:11172]
